AGORA2 Rhizobium giardinii bv giardinii H152: Plant polysaccharide degradation
Organism: Rhizobium giardinii bv giardinii H152
6 reactions and 3 genes.

1. arabinotriose arabinosidase, periplasmatic
   Arabinotriose + 2 H2O -> 3 L-arabinose  (periplasm)

2. a-galactosidase (stachyose), EC 3.2.1.22
   H2O + Stachyose <-> D-Galactose + Raffinose  (cytosol)
   Genes: A3AY_RS0125410 or A3AY_RS0125385
   MetaNetX MNXR35877

3. Raffinose galactohydrolase, EC 3.2.1.22
   H2O + Raffinose -> D-Galactose + Sucrose  (cytosol)
   Genes: A3AY_RS0125385 or A3AY_RS0125410
   MetaNetX MNXR32322

4. sucrose hydrolyzing enzyme, EC 3.2.1.26
   H2O + Sucrose -> D-Fructose + D-glucose  (cytosol)
   MetaNetX MNXR93687

5. raffinose hydrolyzing enzyme, EC 3.2.1.26
   H2O + Raffinose -> D-Fructose + Melibiose  (cytosol)
   Genes: A3AY_RS0113590
   MetaNetX MNXR84097

6. a-galactosidase (melibiose), EC 3.2.1.22
   H2O + Melibiose -> D-Galactose + D-glucose  (cytosol)
   Genes: A3AY_RS0125410 or A3AY_RS0125385
   MetaNetX MNXR93706